Organism: Eragrostis curvula
Source: MapMan bin assignment (PLAZA 5.0)

Genes assigned to this bin (2):
- EJB05_01689
- EJB05_47600

MapMan bin: Cell wall organisation > cutin and suberin > cutin polyester biosynthesis > cutin synthase (DCR)
Identifier: 21.9.5.3
Parent bin: Cell wall organisation > cutin and suberin > cutin polyester biosynthesis
